volatile esters biosynthesis (during fruit ripening)

Organism: Phaseolus vulgaris
Source: CommonbeanCyc enzyme list, placed on PMN pathways by enzyme name (computationally predicted pathway/genome database)

Identifier: PWY-6801
Synonyms: ethylene-stimulated fruit ester biosynthesis
Pathway class: Metabolic Clusters; Phenylpropanoid Derivative Biosynthesis
Expected taxonomic range: Viridiplantae
Expected taxonomic range: Viridiplantae
References: PMID 21450321, 9177311, 20189207

Summary (from the reference record of this pathway):
The plant hormone ethylene plays an important role in the fruit ripening stages of climacteric fruits. It triggers the formation of complex sets of flavor and aroma volatiles at specific stages of fruit ripening [PMID 9177311]. In kiwi fruits, volatile esters are formed by the action of acyltransferases belonging to BAHD (benzyl alcohol-acetyl-, anthocyanin-O-hydroxy-cinnamoyl-, anthranilate-N-hydroxycinnamoyl/benzoyl-, deacetyl-vindoline) superfamily. The BAHD proteins use Coenzyme A (CoA)-thioesters as acyl donors, and one sub group of alcohol acyltransferases produce volatile esters that are associated with fruity aroma. The alcohol acylation of ripening specific acyltransferases was molecularly analyzed [PMID 21450321]. The fruit ester profiles of the kiwifruit cultivars reach peak levels at the soft end of their eating firmness stage [PMID 9177311]. Methylsulfanyl alkanoate and benzoate esters are part of the volatile profiles of kiwifruit [PMID 20189207]. ethanol is the major alcohol detected in kiwi cultivars and nearly 50% of volatile esters are ethyl esters. About this pathway The changes of volatile profiles in response to ethylene is well researched, and the above pathway documents the volatile ester formation during specific fruit ripening stages. The substrate preferences of the alcohol acyltransferase (AAT) was analyzed and found to be variable in the AAT transcripts of kiwifruit. AT16 possessed benzoyl-CoA:alcohol O-acyltransferase activity and AT9 has an acetyl-CoA:alcohol O-acyltransferase activity. Although ethanol is the main alcohol in ripe kiwifruit, AT16 and AT9 were more reactive with n-butanol as compared to ethanol [PMID 21450321].

Reaction steps:
1. butan-1-ol + acetyl-CoA => butyl acetate + coenzyme A (EC 2.3.1.84; RXN-12362)
   enzyme: butanol acetyltransferase, encoded by Phvul.009G061200, Phvul.001G244800, Phvul.008G222300
2. benzyl alcohol + benzoyl-CoA => benzyl benzoate + coenzyme A (EC 2.3.1.196; RXN-6724)
   enzyme: benzoyl-CoA:benzyl alcohol benzoyltransferase, encoded by Phvul.006G098600, Phvul.007G280800, Phvul.006G098800, Phvul.006G098400, Phvul.006G098900, Phvul.002G123400, Phvul.006G098700, Phvul.006G098300, Phvul.006G098500
3. benzoyl-CoA + butan-1-ol => butyl benzoate + coenzyme A (EC 2.3.1.84; RXN-18667)
   no enzyme is linked to this step in the database
4. propanoyl-CoA + butan-1-ol => butyl propanoate + coenzyme A (EC 2.3.1.84; RXN-18668)
   enzyme: propanoyl-CoA:butanol O-propanoyltransferase, encoded by Phvul.009G061200, Phvul.001G244800, Phvul.008G222300
5. acetyl-CoA + propan-1-ol => propyl acetate + coenzyme A (EC 2.3.1.84; RXN-18669)
   enzyme: acetyl-CoA:propanol O-acetyltransferase, encoded by Phvul.009G061200, Phvul.001G244800, Phvul.008G222300
6. propanoyl-CoA + ethanol => ethyl propanoate + coenzyme A (EC 2.3.1.84; RXN-18670)
   enzyme: propanoyl-CoA:ethanol O-propanoyltransferase, encoded by Phvul.009G061200, Phvul.001G244800, Phvul.008G222300
7. benzoyl-CoA + propan-1-ol => propyl benzoate + coenzyme A (EC 2.3.1.84; RXN-18671)
   no enzyme is linked to this step in the database

Genes (12): Phvul.009G061200, Phvul.001G244800, Phvul.008G222300, Phvul.006G098600, Phvul.007G280800, Phvul.006G098800, Phvul.006G098400, Phvul.006G098900, Phvul.002G123400, Phvul.006G098700, Phvul.006G098300, Phvul.006G098500
